A KEGG organism pathway
Organism: Pseudomonas paraeruginosa PA7 (Prokaryotes > Bacteria > other Gammaproteobacteria > Pseudomonas)
Genes are placed on KEGG's reference pathway by orthology. The organism may not use every step.

## Reactions
* 2-(1,2-Epoxy-1,2-dihydrophenyl)acetyl-CoA <=> 2-Oxepin-2(3H)-ylideneacetyl-CoA (R09837, EC 5.3.3.18). Catalysed by 2-(1,2-epoxy-1,2-dihydrophenyl)acetyl-CoA isomerase: PSPA7_5713.
* 3-Oxo-5,6-dehydrosuberyl-CoA => 5-Carboxy-2-pentenoyl-CoA. 3-Oxo-5,6-dehydrosuberyl-CoA + CoA <=> 5-Carboxy-2-pentenoyl-CoA + Acetyl-CoA (R09839, EC 2.3.1.223). Catalysed by 2-(1,2-epoxy-1,2-dihydrophenyl)acetyl-CoA isomerase: PSPA7_5713.
* 5-Carboxy-2-pentenoyl-CoA => (3S)-3-Hydroxyadipyl-CoA. 5-Carboxy-2-pentenoyl-CoA + H2O <=> (3S)-3-Hydroxyadipyl-CoA (R06942, EC 4.2.1.17). Catalysed by enoyl-CoA hydratase: PSPA7_1551, PSPA7_3644.
* (3S)-3-Hydroxyadipyl-CoA => 3-Oxoadipyl-CoA. (3S)-3-Hydroxyadipyl-CoA + NAD+ <=> 3-Oxoadipyl-CoA + NADH + H+ (R06941, EC 1.1.1.157). Catalysed by 3-hydroxybutyryl-CoA dehydrogenase: PSPA7_1552, PSPA7_3645.
* Phenylpyruvate <=> L-Phenylalanine. L-Phenylalanine + 2-Oxoglutarate <=> Phenylpyruvate + L-Glutamate (R00694, EC 2.6.1.1, 2.6.1.57, 2.6.1.9). Catalysed by aspartate aminotransferase: phhC (PSPA7_4646); histidinol-phosphate aminotransferase: hisC2 (PSPA7_1964), PSPA7_2705, hisC1 (PSPA7_5019); aromatic-amino-acid transaminase: PSPA7_1989.
* D-Phenylalanine => Phenylpyruvate. D-Phenylalanine + H2O + Quinone <=> Phenylpyruvate + Ammonia + Hydroquinone (R01374, EC 1.4.5.1). Catalysed by D-amino-acid dehydrogenase: PSPA7_5823, dadA (PSPA7_6078).
* Phenylpyruvate => 2-Hydroxyphenylacetate. Phenylpyruvate + Oxygen <=> 2-Hydroxyphenylacetate + CO2 (R01372, EC 1.13.11.27). Catalysed by 4-hydroxyphenylpyruvate dioxygenase: hppD (PSPA7_4652).
* Phenylacetaldehyde <=> Phenylacetic acid. Phenylacetaldehyde + NAD+ + H2O <=> Phenylacetic acid + NADH + H+ (R02536, EC 1.2.1.39). Catalysed by phenylacetaldehyde dehydrogenase: PSPA7_1028.
* 2-Phenylacetamide => Phenylacetic acid. 2-Phenylacetamide + H2O <=> Phenylacetic acid + Ammonia (R02540, EC 3.5.1.4). Catalysed by amidase: PSPA7_0285, PSPA7_0927, amiE (PSPA7_1764), PSPA7_4805, PSPA7_4912.
* L-Phenylalanine => N-Acetyl-L-phenylalanine. Acetyl-CoA + L-Phenylalanine <=> CoA + N-Acetyl-L-phenylalanine (R00693, EC 2.3.1.53). Catalysed by L-phenylalanine/L-methionine N-acetyltransferase: PSPA7_4008.
* Phenethylamine <=> Phenylacetaldehyde. Phenethylamine + Oxygen + H2O <=> Phenylacetaldehyde + Ammonia + Hydrogen peroxide (R02613, EC 1.4.3.4). Catalysed by monoamine oxidase: PSPA7_0521.
* L-Phenylalanine => L-Tyrosine. Tetrahydrobiopterin + L-Phenylalanine + Oxygen <=> Dihydrobiopterin + L-Tyrosine + H2O (R01795, EC 1.14.16.1). Catalysed by phenylalanine-4-hydroxylase: phhA (PSPA7_4644).
* Phenylethyl alcohol <=> Phenylacetaldehyde. Phenylethyl alcohol + NAD+ <=> Phenylacetaldehyde + NADH + H+ (R02611, EC 1.1.1.90). Catalysed by aryl-alcohol dehydrogenase: PSPA7_4414.

This pathway is Phenylalanine metabolism - Pseudomonas paraeruginosa PA7.
KEGG pathway pap00360
Class: Metabolism > Amino acid metabolism
